Organism: Lolium perenne
Source: MapMan bin assignment (PLAZA 5.0)

Component VPS35 (1):
V3.Lp_chr4_0G3544

Component VPS29 (1):
V3.Lp_chr4_0G6628

Component VPS26 (1):
V3.Lp_chr5_0G5518

MapMan bin: Vesicle trafficking > endocytic trafficking > Retromer-mediated protein recycling > Retromer complex
Identifier: 22.4.2.1
Parent bin: Vesicle trafficking > endocytic trafficking > Retromer-mediated protein recycling
Child terms with annotated genes: Vesicle trafficking > endocytic trafficking > Retromer-mediated protein recycling > Retromer complex > component VPS35 (1); Vesicle trafficking > endocytic trafficking > Retromer-mediated protein recycling > Retromer complex > component VPS29 (1); Vesicle trafficking > endocytic trafficking > Retromer-mediated protein recycling > Retromer complex > component VPS26 (1)
